L-threonine biosynthesis in Methanobrevibacter gottschalkii DSM 11977

Class: Amino-acid biosynthesis. Proteins placed by automatic annotation (unreviewed entries).

Sub-pathway: L-threonine from L-aspartate
Step 1 of 5: aspartate kinase (EC 2.7.2.4). Genes: EDC42_0884 (A0A3N5B2H5), EDC42_0019 (A0A3N5B5F0)
  L-aspartate + ATP = 4-phospho-L-aspartate + ADP [RHEA:23776]
Step 2 of 5: aspartate-semialdehyde dehydrogenase (EC 1.2.1.11). Genes: asd (EDC42_0887, A0A3N5B2Q2)
  L-aspartate 4-semialdehyde + phosphate + NADP(+) = 4-phospho-L-aspartate + NADPH + H(+) [RHEA:24284]
Step 5 of 5: threonine synthase (EC 4.2.3.1). Genes: EDC42_1518 (A0A3N5C3I6)
  O-phospho-L-homoserine + H2O = L-threonine + phosphate [RHEA:10840]

Not placed at a step:
Other members. Genes: EDC42_1232 (A0A3N5B8T5)
